23S rRNA modification in Ectothiorhodospira BSL-9

Genome GCF_001632845.1 (Gammaproteobacteria); 7 of 12 orthologous groups present.

- RlmE, 23S rRNA U2552 (ribose-2'-O)-methylase RlmE/FtsJ (COG0293; EC 2.1.1.166): ECTOBSL9_RS00805 (WP_063463465.1, 211 aa)
  uridine(2552) in 23S rRNA + S-adenosyl-L-methionine = 2'-O-methyluridine(2552) in 23S rRNA + S-adenosyl-L-homocysteine + H(+)
- RlmH, 23S rRNA pseudoU1915 N3-methylase RlmH (COG1576; EC 2.1.1.177): ECTOBSL9_RS08950 (WP_063464753.1, 156 aa)
  pseudouridine(1915) in 23S rRNA + S-adenosyl-L-methionine = N(3)-methylpseudouridine(1915) in 23S rRNA + S-adenosyl-L-homocysteine + H(+)
- RlmK, 23S rRNA G2069 N7-methylase RlmK or C1962 C5-methylase RlmI (COG1092; EC 2.1.1.264): ECTOBSL9_RS01505 (WP_063463566.1, 314 aa)
  guanosine(2069) in 23S rRNA + S-adenosyl-L-methionine = N(2)-methylguanosine(2069) in 23S rRNA + S-adenosyl-L-homocysteine + H(+)
- RlmN, 23S rRNA A2503 and tRNA A37 adenine C2-methylase RlmN (COG0820; EC 2.1.1.192): ECTOBSL9_RS15935 (WP_063465882.1, 372 aa)
  (1) adenosine(2503) in 23S rRNA + 2 reduced [2Fe-2S]-[ferredoxin] + 2 S-adenosyl-L-methionine = 2-methyladenosine(2503) in 23S rRNA + 5'-deoxyadenosine + L-methionine + 2 oxidized [2Fe-2S]-[ferredoxin] + S-adenosyl-L-homocysteine. (2) adenosine(37) in tRNA + 2 reduced [2Fe-2S]-[ferredoxin] + 2 S-adenosyl-L-methionine = 2-methyladenosine(37) in tRNA + 5'-deoxyadenosine + L-methionine + 2 oxidized [2Fe-2S]-[ferredoxin] + S-adenosyl-L-homocysteine
- RlhA, 23S rRNA C2501 and tRNA U34 5'-hydroxylation protein RlhA/YrrN/YrrO (COG0826): ECTOBSL9_RS02975 (WP_063463813.1, 297 aa), ECTOBSL9_RS02980 (WP_063463814.1, 338 aa), ECTOBSL9_RS03290 (WP_063463864.1, 442 aa)
- RluA, 23S rRNA- or tRNA-specific pseudouridine synthase RluA (COG0564; EC 5.4.99.28;EC 5.4.99.29): ECTOBSL9_RS01900 (WP_063465947.1, 303 aa), ECTOBSL9_RS11510 (WP_063466165.1, 320 aa)
  uridine(32) in tRNA = pseudouridine(32) in tRNA; uridine(746) in 23S rRNA = pseudouridine(746) in 23S rRNA
- YhaM, 23S rRNA maturation 3'-5' exoribonuclease YhaM (COG3481): ECTOBSL9_RS13685 (WP_063465508.1, 322 aa), ECTOBSL9_RS14960 (WP_063465720.1, 349 aa)
Not found in this genome: RlmF (COG3129), RlmJ (COG2961), RlmL (COG0116), RlmM (COG2933), MrnC (COG1939)
